Organism: Thermosulfidibacter takaii ABI70S6, genome GCF_001547735.1 (Aquificota); 3 of 7 orthologous groups of one pathway present.

- PncA, Ureidoacrylate amidohydrolase (COG1335; EC 3.5.1.110): AXH83_RS03545 (WP_068549483.1, 192 aa), AXH83_RS04240 (WP_068549609.1, 185 aa)
- NfnB, Malonic semialdehyde reductase (COG0778; EC 1.1.1.298): AXH83_RS00170 (WP_068548519.1, 166 aa), AXH83_RS04620 (WP_068549684.1, 239 aa), AXH83_RS05710 (WP_068549885.1, 192 aa), AXH83_RS06100 (WP_068549954.1, 193 aa)
- RutF, NADH-flavin reductase (COG1853; EC 1.5.1.42): AXH83_RS01625 (WP_068549042.1, 168 aa), AXH83_RS02110 (WP_068549142.1, 181 aa)
Not found in this genome: SsuD (COG2141), RidA (COG0251), YdfG (COG4221), UraA (COG2233)

Pathway or system: Pyrimidine degradation.
